Pathway: One carbon pool by folate - Staphylococcus sp. AntiMn-1
KEGG pathway stap00670
Organism: Staphylococcus sp. AntiMn-1 (Prokaryotes > Bacteria > Bacilli > Staphylococcus)
Genes are placed on KEGG's reference pathway by orthology. The organism may not use every step.
Only part of this genome's gene assignments is listed here.
Class: Metabolism > Metabolism of cofactors and vitamins

## C1-unit interconversion, prokaryotes (module M00140, complete in this genome)
(1) Tetrahydrofolate <=> 5,10-Methylenetetrahydrofolate. 5,10-Methylenetetrahydrofolate + Glycine + H2O <=> Tetrahydrofolate + L-Serine (R00945, EC 2.1.2.1). Catalysed by glycine hydroxymethyltransferase: AOB58_2634.
(2) 5,10-Methylenetetrahydrofolate <=> 5,10-Methenyltetrahydrofolate. 5,10-Methylenetetrahydrofolate + NADP+ <=> 5,10-Methenyltetrahydrofolate + NADPH (R01220, EC 1.5.1.5). Catalysed by methylenetetrahydrofolate dehydrogenase (NADP+) / methenyltetrahydrofolate cyclohydrolase: AOB58_937.
(3) 5,10-Methenyltetrahydrofolate <=> 10-Formyltetrahydrofolate. 5,10-Methenyltetrahydrofolate + H2O <=> 10-Formyltetrahydrofolate + H+ (R01655, EC 3.5.4.9). Catalysed by methylenetetrahydrofolate dehydrogenase (NADP+) / methenyltetrahydrofolate cyclohydrolase: AOB58_937.
(4) 10-Formyltetrahydrofolate <=> Tetrahydrofolate. Tetrahydrofolate + Formate + ATP <=> ADP + Orthophosphate + 10-Formyltetrahydrofolate (R00943, EC 6.3.4.3). Catalysed by formate--tetrahydrofolate ligase: AOB58_213.

## Betaine biosynthesis, choline => betaine (module M00555, complete in this genome)
(1) Choline => Betaine aldehyde. Choline + Acceptor <=> Betaine aldehyde + Reduced acceptor (R01025, EC 1.1.99.1). Catalysed by choline dehydrogenase: AOB58_2041.
(2) Betaine aldehyde => Betaine. Betaine aldehyde + NAD+ + H2O <=> Betaine + NADH + 2 H+ (R02565, EC 1.2.1.8). Catalysed by betaine-aldehyde dehydrogenase: AOB58_2040. Alternatively: Betaine aldehyde + NADP+ + H2O <=> Betaine + NADPH + 2 H+ (R02566, EC 1.2.1.8). Catalysed by betaine-aldehyde dehydrogenase: AOB58_2040.

## Further reactions
  L-Cystathionine => L-Cysteine. L-Cystathionine + H2O <=> L-Cysteine + Ammonia + 2-Oxobutanoate (R01001, EC 4.4.1.1). Catalysed by cystathionine gamma-lyase / homocysteine desulfhydrase: AOB58_2111.
  L-Methionine => S-Adenosyl-L-methionine. Orthophosphate + Diphosphate + S-Adenosyl-L-methionine <=> ATP + L-Methionine + H2O (R00177, EC 2.5.1.6). Catalysed by S-adenosylmethionine synthetase: AOB58_162.
  5-Methyltetrahydrofolate <=> Tetrahydrofolate. 5-Methyltetrahydrofolate + L-Homocysteine <=> Tetrahydrofolate + L-Methionine (R00946, EC 2.1.1.13). Catalysed by methionine synthase / methylenetetrahydrofolate reductase (NADH): AOB58_1732.
  Tetrahydrofolate <=> 5,10-Methylenetetrahydrofolate. [Protein]-S8-aminomethyldihydrolipoyllysine + Tetrahydrofolate <=> Dihydrolipoylprotein + 5,10-Methylenetetrahydrofolate + Ammonia (R04125, EC 2.1.2.10). Catalysed by glycine cleavage system T protein (aminomethyltransferase): AOB58_403.
  5,10-Methylenetetrahydrofolate <=> Dihydrofolate. dUMP + 5,10-Methylenetetrahydrofolate <=> Dihydrofolate + dTMP (R02101, EC 2.1.1.45). Catalysed by thymidylate synthase: AOB58_498.
  Dihydrofolate <=> Tetrahydrofolate. Tetrahydrofolate + NAD+ <=> Dihydrofolate + NADH + H+ (R00936, EC 1.5.1.3). Catalysed by dihydrofolate reductase: AOB58_499.
  Dihydrofolate <=> Tetrahydrofolate. Tetrahydrofolate + NADP+ <=> Dihydrofolate + NADPH + H+ (R00939, EC 1.5.1.3). Catalysed by dihydrofolate reductase: AOB58_499.
  5,10-Methylenetetrahydrofolate => 5-Methyltetrahydrofolate. 5-Methyltetrahydrofolate + NAD+ <=> 5,10-Methylenetetrahydrofolate + NADH + H+ (R07168, EC 1.5.1.54). Catalysed by methionine synthase / methylenetetrahydrofolate reductase (NADH): AOB58_1732.
  5,10-Methenyltetrahydrofolate => Folinic acid. Folinic acid <=> 5,10-Methenyltetrahydrofolate + H2O (R02300, EC 2.1.2.10). Catalysed by glycine cleavage system T protein (aminomethyltransferase): AOB58_403.
  Folinic acid => 5,10-Methenyltetrahydrofolate. ATP + Folinic acid + H+ <=> ADP + Orthophosphate + 5,10-Methenyltetrahydrofolate (R02301, EC 6.3.3.2). Catalysed by 5-formyltetrahydrofolate cyclo-ligase: AOB58_390.
  5,10-Methenyltetrahydrofolate => Tetrahydrofolate. 5'-Phosphoribosylglycinamide + 5,10-Methenyltetrahydrofolate + H2O <=> 5'-Phosphoribosyl-N-formylglycinamide + Tetrahydrofolate (R04326, EC 2.1.2.2). Catalysed by phosphoribosylglycinamide formyltransferase 1: AOB58_928.
  10-Formyltetrahydrofolate => Tetrahydrofolate. 10-Formyltetrahydrofolate + H2O <=> Formate + Tetrahydrofolate (R00944, EC 3.5.1.10). Catalysed by formyltetrahydrofolate deformylase: AOB58_133.
  10-Formyltetrahydrofolate <=> Tetrahydrofolate. 10-Formyltetrahydrofolate + 5'-Phosphoribosylglycinamide <=> Tetrahydrofolate + 5'-Phosphoribosyl-N-formylglycinamide (R04325, EC 2.1.2.2). Catalysed by phosphoribosylglycinamide formyltransferase 1: AOB58_928.
  10-Formyltetrahydrofolate <=> Tetrahydrofolate. 10-Formyltetrahydrofolate + 1-(5'-Phosphoribosyl)-5-amino-4-imidazolecarboxamide <=> Tetrahydrofolate + 1-(5'-Phosphoribosyl)-5-formamido-4-imidazolecarboxamide (R04560, EC 2.1.2.3). Catalysed by phosphoribosylaminoimidazolecarboxamide formyltransferase / IMP cyclohydrolase: AOB58_927.
  L-Homocysteine => L-Methionine. S-Methyl-L-methionine + L-Homocysteine <=> 2 L-Methionine (R11063, EC 2.1.1.10). Catalysed by homocysteine S-methyltransferase: AOB58_1436.
  Folate => Tetrahydrofolate. Tetrahydrofolate + 2 NAD+ <=> Folate + 2 NADH + 2 H+ (R00937, EC 1.5.1.3). Catalysed by dihydrofolate reductase: AOB58_499.
  Folate => Tetrahydrofolate. Tetrahydrofolate + 2 NADP+ <=> Folate + 2 NADPH + 2 H+ (R00940, EC 1.5.1.3). Catalysed by dihydrofolate reductase: AOB58_499.
  Folate <=> Dihydrofolate. Dihydrofolate + NAD+ <=> Folate + NADH + H+ (R02235, EC 1.5.1.3). Catalysed by dihydrofolate reductase: AOB58_499.
  Folate <=> Dihydrofolate. Dihydrofolate + NADP+ <=> Folate + NADPH + H+ (R02236, EC 1.5.1.3). Catalysed by dihydrofolate reductase: AOB58_499.

## Other genes on the map
  AOB58_404: glycine dehydrogenase subunit 1 [K00282; EC 1.4.4.2]
  AOB58_405: glycine dehydrogenase subunit 2 [K00283; EC 1.4.4.2]
  AOB58_424: dihydrolipoamide dehydrogenase [K00382; EC 1.8.1.4]
  AOB58_903: dihydrolipoamide dehydrogenase [K00382; EC 1.8.1.4]
  AOB58_1091: glycine cleavage system protein H [K02437]

## Modules complete in this genome
  Tetrahydrofolate biosynthesis, GTP => THF (M00126)
  C1-unit interconversion, prokaryotes (M00140)
  Betaine biosynthesis, choline => betaine (M00555)
  Glycine cleavage system (M00621)
